L-proline biosynthesis in Leptospirillum ferrodiazotrophum

Class: Amino-acid biosynthesis. Proteins placed by automatic annotation (unreviewed entries).

Sub-pathway: L-glutamate 5-semialdehyde from L-glutamate
Step 1 of 2: glutamate 5-kinase (EC 2.7.2.11). Genes: proB (UBAL3_93200119, C6HY04)
  L-glutamate + ATP = L-glutamyl 5-phosphate + ADP [RHEA:14877]
Step 2 of 2: glutamate-5-semialdehyde dehydrogenase (EC 1.2.1.41). Genes: proA (UBAL3_93200120, C6HY05)
  L-glutamate 5-semialdehyde + phosphate + NADP(+) = L-glutamyl 5-phosphate + NADPH + H(+) [RHEA:19541]

Sub-pathway: L-proline from L-glutamate 5-semialdehyde
Step 1 of 1: pyrroline-5-carboxylate reductase (EC 1.5.1.2). Genes: proC (UBAL3_92050150, C6HX68)
  L-proline + NAD(+) = (S)-1-pyrroline-5-carboxylate + NADH + 2 H(+) [RHEA:14105]
  L-proline + NADP(+) = (S)-1-pyrroline-5-carboxylate + NADPH + 2 H(+) [RHEA:14109]
